LPS core biosynthesis in Thermonema lapsum

Class: Bacterial outer membrane biogenesis. Proteins placed by automatic annotation (unreviewed entries).

Member: lipid IVA 3-deoxy-D-manno-octulosonic acid transferase (EC 2.4.99.12). Genes: FHS56_000574 (A0A846MND8)
  lipid IVA (E. coli) + CMP-3-deoxy-beta-D-manno-octulosonate = alpha-Kdo-(2->6)-lipid IVA (E. coli) + CMP + H(+) [RHEA:28066]
